NAD(+) biosynthesis in Phaeocystidibacter luteus

Class: Cofactor biosynthesis. Proteins placed by automatic annotation (unreviewed entries).

Sub-pathway: quinolinate from L-kynurenine
Step 1 of 3: kynurenine 3-monooxygenase (EC 1.14.13.9). Genes: kmo (F8C67_06885, A0A6N6RGM7)
  L-kynurenine + NADPH + O2 + H(+) = 3-hydroxy-L-kynurenine + NADP(+) + H2O [RHEA:20545]
Step 2 of 3: kynureninase (EC 3.7.1.3). Genes: kynU (F8C67_06890, A0A6N6RGL2)
  L-kynurenine + H2O = anthranilate + L-alanine + H(+) [RHEA:16813]
  3-hydroxy-L-kynurenine + H2O = 3-hydroxyanthranilate + L-alanine + H(+) [RHEA:25143]
Step 3 of 3: 3-hydroxyanthranilate 3,4-dioxygenase (EC 1.13.11.6). Genes: nbaC (F8C67_04215, A0A6N6RIV1)
  3-hydroxyanthranilate + O2 = (2Z,4Z)-2-amino-3-carboxymuconate 6-semialdehyde [RHEA:17953]

Sub-pathway: nicotinate D-ribonucleotide from quinolinate
Step 1 of 1: nicotinate-nucleotide diphosphorylase (carboxylating) (EC 2.4.2.19). Genes: nadC (F8C67_09440, A0A6N6RF37)
  nicotinate beta-D-ribonucleotide + CO2 + diphosphate = quinolinate + 5-phospho-alpha-D-ribose 1-diphosphate + 2 H(+) [RHEA:12733]

Sub-pathway: deamido-NAD(+) from nicotinate D-ribonucleotide
Step 1 of 1: nicotinate-nucleotide adenylyltransferase (EC 2.7.7.18). Genes: nadD (F8C67_10095, A0A6N6RFU3)
  nicotinate beta-D-ribonucleotide + ATP + H(+) = deamido-NAD(+) + diphosphate [RHEA:22860]

Sub-pathway: NAD(+) from deamido-NAD(+) (ammonia route)
Step 1 of 1: NAD(+) synthase (EC 6.3.1.5). Genes: nadE (F8C67_05770, A0A6N6RH12)
  deamido-NAD(+) + NH4(+) + ATP = AMP + diphosphate + NAD(+) + H(+) [RHEA:21188]
